Glycogen biosynthesis in Fervidicella metallireducens AeB

Class: Glycan biosynthesis. Proteins placed by automatic annotation (unreviewed entries).

Member: glucose-1-phosphate adenylyltransferase (EC 2.7.7.27). Genes: glgC (Q428_11545, A0A017RTH9)
  alpha-D-glucose 1-phosphate + ATP + H(+) = ADP-alpha-D-glucose + diphosphate [RHEA:12120]
Member: starch synthase (EC 2.4.1.21). Genes: glgA (Q428_11555, A0A017RT28)
  [(1->4)-alpha-D-glucosyl](n) + ADP-alpha-D-glucose = [(1->4)-alpha-D-glucosyl](n+1) + ADP + H(+) [RHEA:18189]
Other members. Genes: glgB (Q428_11540, A0A017RSM2)
